Organism: Beta vulgaris subsp. vulgaris
Source: MapMan bin assignment (MapMan store resource 534)

Synthase (1):
bv7_165390_dpdc

MapMan bin: Amino acid metabolism > aspartate group amino acid biosynthesis > aspartate-derived amino acids > threonine
Identifier: 4.2.2.7
Parent bin: Amino acid metabolism > aspartate group amino acid biosynthesis > aspartate-derived amino acids
Child terms with annotated genes: Amino acid metabolism > aspartate group amino acid biosynthesis > aspartate-derived amino acids > threonine > threonine synthase (1)
